# RNA processing > RNA modification > mRNA methylation > adenosine N6-methylation > adenosine N6-methyltransferase complex > component MTB

Organism: Aegilops tauschii
Source: MapMan bin assignment (PLAZA 5.0)

Genes assigned to this bin (1):
- AET4Gv20747800

Identifier: 16.5.8.1.1.2
Parent bin: RNA processing > RNA modification > mRNA methylation > adenosine N6-methylation > adenosine N6-methyltransferase complex
